A KEGG organism pathway
Organism: Alistipes onderdonkii subsp. vulgaris (Prokaryotes > Bacteria > Bacteroidota > Alistipes)
Derived from the reference map by orthology, which does not show that the pathway is active here.

Genes:
secY (A3BBH6_09490): protein translocase subunit SecY [K03076]
secE (A3BBH6_05430): protein translocase subunit SecE [K03073]
A3BBH6_24040: hypothetical protein [K03075]
A3BBH6_24150: protein translocase subunit SecDF [K12257]
A3BBH6_00580: preprotein translocase subunit YajC [K03210]
yidC (A3BBH6_22730): membrane protein insertase YidC [K03217]
secA (A3BBH6_02700): protein translocase subunit SecA [K03070; EC 7.4.2.8]
ffh (A3BBH6_00670): signal recognition particle protein [K03106; EC 3.6.5.4]
ftsY (A3BBH6_07160): signal recognition particle receptor FtsY [K03110]
tatA (A3BBH6_04570): Sec-independent protein translocase protein TatA [K03116]
A3BBH6_23850: hypothetical protein [K03116]
tatC (A3BBH6_04610): Sec-independent protein translocase protein TatC [K03118]
A3BBH6_18790: signal peptidase I [K03100; EC 3.4.21.89]
A3BBH6_29130: signal peptidase I [K03100; EC 3.4.21.89]
lspA (A3BBH6_07760): lipoprotein signal peptidase [K03101; EC 3.4.23.36]

Name of this pathway: Protein export - Alistipes onderdonkii subsp. vulgaris
KEGG pathway aok03060
Class: Genetic Information Processing > Folding, sorting and degradation
